Organism: Christiangramia fulva. Proteins placed by automatic annotation (unreviewed entries).

Sub-pathway: L-glutamate from L-proline
Step 2 of 2: L-glutamate gamma-semialdehyde dehydrogenase (EC 1.2.1.88). Genes: pruA (C7S20_09815, A0A2R3Z5L8)
  L-glutamate 5-semialdehyde + NAD(+) + H2O = L-glutamate + NADH + 2 H(+) [RHEA:30235]

Pathway: L-proline degradation into L-glutamate (amino-acid degradation) in Christiangramia fulva.
